cinnamoyl-CoA biosynthesis

Organism: Amborella trichopoda
Source: AmborellaCyc enzyme list, placed on PMN pathways by enzyme name (computationally predicted pathway/genome database)

Identifier: PWY-6457
Synonyms: (E)-cinnamoyl-CoA biosynthesis; trans-cinnamoyl-coenzyme A biosynthesis; cinnamoyl-CoA biosynthesis
Pathway class: Aromatic Compound Biosynthesis; Cinnamate Biosynthesis
Linked pathways: salicylate -> volatile benzenoid biosynthesis I (ester formation); benzoyl-CoA -> volatile benzenoid biosynthesis I (ester formation)
Evidence in the reference record: experimental
References: PMID 12502351, 12082112, 12511484, 19896942

Summary (from the reference record of this pathway):
General Background (E)-cinnamoyl-CoA and the closely related compound, 4-coumaroyl-CoA are important precursors to a number of compound classes, including phenylpropanoids, flavonoids, and volatile benzenoids in plants and polyketides in plants and bacteria [PMID 12502351, 19258320]. Members of these classes can play many roles, for instance as defense, signaling, pigment, and aroma compounds. About This Pathway Both (E)-cinnamoyl-CoA and 4-coumaroyl-CoA are derived from trans-cinnamate produced from L-phenylalanine by the activity of a phenylalanine ammonia lysase (PAL). Their only structural difference is the presence of a hydroxyl group in the 4-position on the benzene ring. If the hydroxyl group is added directly to trans-cinnamate, then 4-coumaroyl-CoA can be made without a (E)-cinnamoyl-CoA intermediate (see phenylpropanoid biosynthesis, initial reactions and phenylpropanoid biosynthesis). However, as shown in this pathway, trans-cinnamate can be also be a direct substrate for a CoA ligase. In some cases, the (E)-cinnamoyl-CoA generated by this enzyme may be used directly in secondary metabolic pathways (e.g. benzoate biosynthesis I (CoA-dependent, β-oxidative), pinobanksin biosynthesis), however, it may also be used to produce 4-coumaroyl-CoA through a late hydroxylation (e.g. curcuminoid biosynthesis). Although PAL has been well-characterized in plants since its initial discovery in 1961 [PMID 14458851], it wasn't until much later than an enzyme believed to be responsible for catalyzing the second step in this pathway was first identified in bacteria [PMID 12502351]. In plants, the first step in this pathway is often rate limiting, for example, in the production of flavonoids. Therefore, expression levels and activity levels of PAL are often highly regulated and changes are induced by different stresses (rev. in [PMID 17612622], ex. in [PMID 16456646]).

Reaction steps:
1. L-phenylalanine => trans-cinnamate + ammonium (EC 4.3.1.25, 4.3.1.24; PHENYLALANINE-AMMONIA-LYASE-RXN)
   enzyme: phenylalanine ammonia-lyase, encoded by V1.0_SCAFFOLD00148.59, V1.0_SCAFFOLD00024.177, V1.0_SCAFFOLD00024.178, V1.0_SCAFFOLD00024.181, V1.0_SCAFFOLD00032.129
2. trans-cinnamate + coenzyme A + ATP => (E)-cinnamoyl-CoA + AMP + diphosphate (EC 6.2.1; RXN-2001)
   enzyme: cinnamate:CoA ligase, encoded by V1.0_SCAFFOLD00044.8

Genes (6): V1.0_SCAFFOLD00148.59, V1.0_SCAFFOLD00024.177, V1.0_SCAFFOLD00024.178, V1.0_SCAFFOLD00024.181, V1.0_SCAFFOLD00032.129, V1.0_SCAFFOLD00044.8
